Phosphatidylglycerol biosynthesis in Hypsibius exemplaris

Class: Phospholipid metabolism. Proteins placed by automatic annotation (unreviewed entries).

Sub-pathway: phosphatidylglycerol from CDP-diacylglycerol
Step 1 of 2: CDP-diacylglycerol--glycerol-3-phosphate 1-phosphatidyltransferase (EC 2.7.8.5). Genes: BV898_06720 (A0A1W0WVU1)
  a CDP-1,2-diacyl-sn-glycerol + sn-glycerol 3-phosphate = a 1,2-diacyl-sn-glycero-3-phospho-(1'-sn-glycero-3'-phosphate) + CMP + H(+) [RHEA:12593]
